L-homocysteine biosynthesis in Anditalea andensis

Class: Amino-acid biosynthesis. Proteins placed by automatic annotation (unreviewed entries).

Sub-pathway: L-homocysteine from S-adenosyl-L-homocysteine
Step 1 of 1: adenosylhomocysteinase (EC 3.13.2.1). Genes: ahcY (EL17_17065, A0A074KR70)
  S-adenosyl-L-homocysteine + H2O = L-homocysteine + adenosine [RHEA:21708]
